Organism: Terriglobus roseus. Proteins placed by automatic annotation (unreviewed entries).

Other members. Genes: SAMN05444167_1467 (A0A1G7IJG9)

Pathway: 1,4-dihydroxy-2-naphthoate biosynthesis (quinol/quinone metabolism) in Terriglobus roseus.
